Pathway: Glycosaminoglycan biosynthesis - chondroitin sulfate / dermatan sulfate - Ceratosolen solmsi marchali (fig wasp)
KEGG pathway csol00532
Organism: Ceratosolen solmsi marchali (fig wasp) (Eukaryotes > Animals > Insects > Hymenoptera)
Genes are placed on KEGG's reference pathway by orthology. The organism may not use every step.
Class: Metabolism > Glycan biosynthesis and metabolism

Glycosaminoglycans (GAGs) are linear polysaccharide chains consisting of repeating disaccharide units and form proteglycans by covalently attaching to their core proteins. Chondroitin sulfate (CS) is a glycosaminoglycan with the disaccharide unit of beta-D-galactosamine (GalNAc) and beta-D-glucuronic acid (GlcA), and often modified with ester-linked sulfate at certain positions. Dermatan sulfate (DS) is a modified form of CS, in which a portion of D-glucuronate residues is epimerized to L-iduronates (IdoA). CS and DS are linked to serine residues in core proteins via a linkage tetrasaccharide formed by the transfer of xylose and three more residues. The assembly process of CS is initiated by transferring GalNAc residue to the linkage tetrasaccharide. The polymerization is catalyzed by bifunctional enzymes (chondroitin synthases) possessing both beta 1,3 glucuronosyltransferase and beta 1,4 N-acetylgalactosaminyltransferase activities. Chondroitin polymerization also requires the action of the chondroitin polymerizing factor. There are various O-sulfation patterns in CS and DS, where 4-O sulfation and 6-O sulfation of GalNAc and 2-O-sulfation of the uronic acids (GlcA / IdoA) are mainly found.

Glycosaminoglycan biosynthesis, linkage tetrasaccharide (module M00057, complete in this genome):
1) [Protein]-L-serine => (Xyl)1 (Ser)1. UDP-D-xylose + [Protein]-L-serine <=> UDP + G00154 (R05925, EC 2.4.2.26). Catalysed by protein xylosyltransferase: oxt (105367904).
2) (Xyl)1 (Ser)1 => (Gal)1 (Xyl)1 (Ser)1. UDP-D-galactose + G00154 <=> UDP + G00155 (R05926, EC 2.4.1.133). Catalysed by xylosylprotein 4-beta-galactosyltransferase: beta4GalT7 (105366360).
3) (Gal)1 (Xyl)1 (Ser)1 => (Gal)2 (Xyl)1 (Ser)1. UDP-D-galactose + G00155 <=> UDP + G00156 (R05927, EC 2.4.1.134). Catalysed by galactosylxylosylprotein 3-beta-galactosyltransferase: beta3GalTII (105359846).
4) (Gal)2 (Xyl)1 (Ser)1 => (Gal)2 (GlcA)1 (Xyl)1 (Ser)1. UDP-D-glucuronate + G00156 <=> UDP + G00157 (R05928, EC 2.4.1.135). Catalysed by galactosylgalactosylxylosylprotein 3-beta-glucuronosyltransferase 3: GlcAT-I (105363217).

Glycosaminoglycan biosynthesis, chondroitin sulfate backbone (module M00058, complete in this genome):
1) (Gal)2 (GlcA)1 (Xyl)1 (Ser)1 => (Gal)2 (GalNAc)1 (GlcA)1 (Xyl)1 (Ser)1. UDP-N-acetyl-D-galactosamine + G00157 <=> UDP + G00158 (R05929, EC 2.4.1.174). Catalysed by chondroitin sulfate N-acetylgalactosaminyltransferase 1/2: 105364133.
2) (Gal)2 (GalNAc)1 (GlcA)1 (Xyl)1 (Ser)1 => (Gal)2 (GalNAc)1 (GlcA)2 (Xyl)1 (Ser)1. UDP-D-glucuronate + G00158 <=> UDP + G00159 (R05931, EC 2.4.1.226). Catalysed by chondroitin polymerizing factor: Chpf (105359640); chondroitin sulfate synthase: Chsy (105365255).
3) (Gal)2 (GalNAc)1 (GlcA)2 (Xyl)1 (Ser)1 => (Gal)2 (GalNAc)2 (GlcA)2 (Xyl)1 (Ser)1. UDP-N-acetyl-D-galactosamine + G00159 <=> UDP + G00160 (R05932, EC 2.4.1.175). Catalysed by chondroitin polymerizing factor: Chpf; chondroitin sulfate synthase: Chsy.

Other genes on the map:
105363311: carbohydrate sulfotransferase 11-like [K01017; EC 2.8.2.5]
105364153: carbohydrate sulfotransferase 11 [K01017; EC 2.8.2.5]

Modules complete in this genome:
Glycosaminoglycan biosynthesis, linkage tetrasaccharide (M00057)
Glycosaminoglycan biosynthesis, chondroitin sulfate backbone (M00058)
